Organism: Propionibacterium acidifaciens F0233. Proteins placed by automatic annotation (unreviewed entries).

Sub-pathway: 2-amino-4-hydroxy-6-hydroxymethyl-7,8-dihydropteridine diphosphate from 7,8-dihydroneopterin triphosphate
Step 3 of 4: dihydroneopterin aldolase (EC 4.1.2.25). Genes: folB (HMPREF0682_0363, U2S4I5)
  7,8-dihydroneopterin = 6-hydroxymethyl-7,8-dihydropterin + glycolaldehyde [RHEA:10540]
Step 4 of 4: 2-amino-4-hydroxy-6-hydroxymethyldihydropteridine diphosphokinase (EC 2.7.6.3). Genes: folK (HMPREF0682_0362, U2QWL6)
  6-hydroxymethyl-7,8-dihydropterin + ATP = (7,8-dihydropterin-6-yl)methyl diphosphate + AMP + H(+) [RHEA:11412]

Sub-pathway: 7,8-dihydrofolate from 2-amino-4-hydroxy-6-hydroxymethyl-7,8-dihydropteridine diphosphate and 4-aminobenzoate
Step 1 of 2: dihydropteroate synthase (EC 2.5.1.15). Genes: folP (HMPREF0682_0364, U2QCM6)
  (7,8-dihydropterin-6-yl)methyl diphosphate + 4-aminobenzoate = 7,8-dihydropteroate + diphosphate [RHEA:19949]

Not placed at a step:
Other members. Genes: folA (HMPREF0682_0451, U2QM96)

Pathway: tetrahydrofolate biosynthesis (cofactor biosynthesis) in Propionibacterium acidifaciens F0233.
